Organism: Desulfovibrio ferrophilus. Proteins placed by automatic annotation (unreviewed entries).

Member: cytochrome-c oxidase (EC 7.1.1.9). Genes: coxA (DFE_0066, A0A2Z6AU86)
  4 Fe(II)-[cytochrome c] + O2 + 8 H(+)(in) = 4 Fe(III)-[cytochrome c] + 2 H2O + 4 H(+)(out) [RHEA:11436]

Pathway: oxidative phosphorylation (energy metabolism) in Desulfovibrio ferrophilus.
